Sucrose metabolism in Streptococcus massiliensis

Class: Glycan biosynthesis. Proteins placed by automatic annotation (unreviewed entries).

Other members. Genes: scrB (NCTC13765_01149, A0A380KXG8)
